Pathway: Pantothenate and CoA biosynthesis - Alkalihalophilus pseudofirmus
KEGG pathway bpf00770
Organism: Alkalihalophilus pseudofirmus (Prokaryotes > Bacteria > Bacilli > Alkalihalophilus)
Derived from the reference map by orthology, which does not show that the pathway is active here.
Class: Metabolism > Metabolism of cofactors and vitamins

## Pantothenate biosynthesis, valine/L-aspartate => pantothenate (module M00119, complete in this genome)
(1) L-Valine <=> 3-Methyl-2-oxobutanoic acid. L-Valine + 2-Oxoglutarate <=> 3-Methyl-2-oxobutanoic acid + L-Glutamate (R01214, EC 2.6.1.42). Catalysed by branched-chain amino acid aminotransferase: ilvE (BpOF4_03040).
(2) 3-Methyl-2-oxobutanoic acid => 2-Dehydropantoate. 5,10-Methylenetetrahydrofolate + 3-Methyl-2-oxobutanoic acid + H2O <=> Tetrahydrofolate + 2-Dehydropantoate (R01226, EC 2.1.2.11). Catalysed by 3-methyl-2-oxobutanoate hydroxymethyltransferase: panB (BpOF4_15600).
(3) 2-Dehydropantoate <=> (R)-Pantoate. (R)-Pantoate + NADP+ <=> 2-Dehydropantoate + NADPH + H+ (R02472, EC 1.1.1.169). Catalysed by 2-dehydropantoate 2-reductase: panE (BpOF4_00740), panE (BpOF4_15990).
(4) New starting compound: L-Aspartate => beta-Alanine. L-Aspartate <=> beta-Alanine + CO2 (R00489, EC 4.1.1.11). Catalysed by aspartate 1-decarboxylase: panD (BpOF4_15610).
(5) (R)-Pantoate + beta-Alanine => Pantothenate. ATP + (R)-Pantoate + beta-Alanine <=> AMP + Diphosphate + Pantothenate (R02473, EC 6.3.2.1). Catalysed by pantoate--beta-alanine ligase: panC (BpOF4_15605).

## Coenzyme A biosynthesis, pantothenate => CoA (module M00120, complete in this genome)
(1) Pantothenate => D-4'-Phosphopantothenate. ATP + Pantothenate <=> ADP + D-4'-Phosphopantothenate (R03018, EC 2.7.1.33). Catalysed by type I pantothenate kinase: panK (BpOF4_02045); type III pantothenate kinase: coaX (BpOF4_08330).
(2) D-4'-Phosphopantothenate => (R)-4'-Phosphopantothenoyl-L-cysteine. CTP + D-4'-Phosphopantothenate + L-Cysteine <=> CMP + Diphosphate + (R)-4'-Phosphopantothenoyl-L-cysteine (R04231, EC 6.3.2.5). Catalysed by phosphopantothenoylcysteine decarboxylase / phosphopantothenate---cysteine ligase: coaBC (BpOF4_00450).
(3) (R)-4'-Phosphopantothenoyl-L-cysteine => Pantetheine 4'-phosphate. (R)-4'-Phosphopantothenoyl-L-cysteine <=> Pantetheine 4'-phosphate + CO2 (R03269, EC 4.1.1.36). Catalysed by phosphopantothenoylcysteine decarboxylase / phosphopantothenate---cysteine ligase: coaBC.
(4) Pantetheine 4'-phosphate <=> Dephospho-CoA. ATP + Pantetheine 4'-phosphate <=> Diphosphate + Dephospho-CoA (R03035, EC 2.7.7.3). Catalysed by pantetheine-phosphate adenylyltransferase: BpOF4_00795.
(5) Dephospho-CoA => CoA. ATP + Dephospho-CoA <=> ADP + CoA (R00130, EC 2.7.1.24). Catalysed by dephospho-CoA kinase: BpOF4_03315.

## Pyrimidine degradation, uracil => beta-alanine, thymine => 3-aminoisobutanoate (module M00046, complete in this genome)
(1) Uracil <=> 5,6-Dihydrouracil. 5,6-Dihydrouracil + NAD+ <=> Uracil + NADH + H+ (R00977, EC 1.3.1.1). Catalysed by dihydropyrimidine dehydrogenase (NAD+) subunit PreT: BpOF4_09020; dihydropyrimidine dehydrogenase (NAD+) subunit PreA: BpOF4_09025.
(2) 5,6-Dihydrouracil => 3-Ureidopropionate. 5,6-Dihydrouracil + H2O <=> 3-Ureidopropionate (R02269, EC 3.5.2.2). Catalysed by dihydropyrimidinase: BpOF4_09030.
(3) 3-Ureidopropionate => beta-Alanine. 3-Ureidopropionate + H2O <=> beta-Alanine + CO2 + Ammonia (R00905, EC 3.5.1.6). Catalysed by beta-ureidopropionase: BpOF4_09015; beta-ureidopropionase / N-carbamoyl-L-amino-acid hydrolase: amaB (BpOF4_09760), BpOF4_10235.
(4) New starting compound: Thymine => (R)-5,6-Dihydrothymine. (R)-5,6-Dihydrothymine + NAD+ <=> Thymine + NADH + H+ (R11026, EC 1.3.1.1). Catalysed by dihydropyrimidine dehydrogenase (NAD+) subunit PreT: BpOF4_09020; dihydropyrimidine dehydrogenase (NAD+) subunit PreA: BpOF4_09025.
(5) (R)-5,6-Dihydrothymine => (R)-3-Ureidoisobutyrate. (R)-5,6-Dihydrothymine + H2O <=> (R)-3-Ureidoisobutyrate (R03055, EC 3.5.2.2). Catalysed by dihydropyrimidinase: BpOF4_09030.
(6) (R)-3-Ureidoisobutyrate => (R)-3-Amino-2-methylpropanoate. (R)-3-Ureidoisobutyrate + H2O <=> (R)-3-Amino-2-methylpropanoate + CO2 + Ammonia (R04666, EC 3.5.1.6). Catalysed by beta-ureidopropionase: BpOF4_09015; beta-ureidopropionase / N-carbamoyl-L-amino-acid hydrolase: amaB, BpOF4_10235.

## Further reactions
- 3-Aminopropanal => beta-Alanine. 3-Aminopropanal + NAD+ + H2O <=> beta-Alanine + NADH + H+ (R00904, EC 1.2.1.3). Catalysed by aldehyde dehydrogenase (NAD+): ywdH (BpOF4_10520), aldD (BpOF4_12550), BpOF4_16920.
- CoA + Apo-[acyl-carrier protein] => Acyl-carrier protein + Adenosine 3',5'-bisphosphate. CoA + Apo-[acyl-carrier protein] <=> Adenosine 3',5'-bisphosphate + Acyl-carrier protein (R01625, EC 2.7.8.7). Catalysed by holo-[acyl-carrier protein] synthase: acpS (BpOF4_09155).
- Pyruvate => (S)-2-Acetolactate. (S)-2-Acetolactate + CO2 <=> 2 Pyruvate (R00226, EC 2.2.1.6). Catalysed by acetolactate synthase I/II/III large subunit: ilvB (BpOF4_03025), BpOF4_12525; acetolactate synthase I/III small subunit: ilvH (BpOF4_03020).
- (S)-2-Acetolactate => (R)-2,3-Dihydroxy-3-methylbutanoate. (R)-2,3-Dihydroxy-3-methylbutanoate + NADP+ <=> (S)-2-Acetolactate + NADPH + H+ (R04439, EC 1.1.1.86). Catalysed by ketol-acid reductoisomerase: ilvC (BpOF4_03015).
- (R)-2,3-Dihydroxy-3-methylbutanoate => 3-Methyl-2-oxobutanoic acid. (R)-2,3-Dihydroxy-3-methylbutanoate <=> 3-Methyl-2-oxobutanoic acid + H2O (R04441, EC 4.2.1.9). Catalysed by dihydroxy-acid dehydratase: ilvD (BpOF4_03035), ilvD (BpOF4_10935).
- Pantetheine => Pantetheine 4'-phosphate. ATP + Pantetheine <=> ADP + Pantetheine 4'-phosphate (R02971, EC 2.7.1.33). Catalysed by type I pantothenate kinase: panK; type III pantothenate kinase: coaX.
- N-((R)-Pantothenoyl)-L-cysteine => (R)-4'-Phosphopantothenoyl-L-cysteine. ATP + N-((R)-Pantothenoyl)-L-cysteine <=> ADP + (R)-4'-Phosphopantothenoyl-L-cysteine (R04391, EC 2.7.1.33). Catalysed by type I pantothenate kinase: panK; type III pantothenate kinase: coaX.

## Modules complete in this genome
- Valine/isoleucine biosynthesis, pyruvate => valine / 2-oxobutanoate => isoleucine (M00019)
- Pyrimidine degradation, uracil => beta-alanine, thymine => 3-aminoisobutanoate (M00046)
- Pantothenate biosynthesis, valine/L-aspartate => pantothenate (M00119)
- Coenzyme A biosynthesis, pantothenate => CoA (M00120)
